Organism: Novosphingobium lindaniclasticum LE124. Proteins placed by automatic annotation (unreviewed entries).

Member: glycine hydroxymethyltransferase (EC 2.1.2.1); D-alanine 2-hydroxymethyltransferase (EC 2.1.2.7). Genes: glyA (L284_20095, T0IHE0)
  (6R)-5,10-methylene-5,6,7,8-tetrahydrofolate + glycine + H2O = (6S)-5,6,7,8-tetrahydrofolate + L-serine [RHEA:15481]
  (6R)-5,10-methylene-5,6,7,8-tetrahydrofolate + D-alanine + H2O = 2-methylserine + (6S)-5,6,7,8-tetrahydrofolate [RHEA:10064]
Member: methylenetetrahydrofolate reductase (NADH) (EC 1.5.1.54); methylenetetrahydrofolate reductase [NAD(P)H] (EC 1.5.1.20). Genes: metF (L284_02150, T0I262)
  (6S)-5-methyl-5,6,7,8-tetrahydrofolate + NAD(+) = (6R)-5,10-methylene-5,6,7,8-tetrahydrofolate + NADH + H(+) [RHEA:19821]
Member: methenyltetrahydrofolate cyclohydrolase (EC 3.5.4.9); methylenetetrahydrofolate dehydrogenase (NADP(+)) (EC 1.5.1.5). Genes: folD (L284_10225, T0J1G7)
  (6R)-5,10-methenyltetrahydrofolate + H2O = (6R)-10-formyltetrahydrofolate + H(+) [RHEA:23700]
  (6R)-5,10-methylene-5,6,7,8-tetrahydrofolate + NADP(+) = (6R)-5,10-methenyltetrahydrofolate + NADPH [RHEA:22812]

Pathway: tetrahydrofolate interconversion (one-carbon metabolism) in Novosphingobium lindaniclasticum LE124.
